XMP biosynthesis via de novo pathway in Vibrio gazogenes DSM 21264 = NBRC 103151

Class: Purine metabolism. Proteins placed by automatic annotation (unreviewed entries).

Sub-pathway: XMP from IMP
Step 1 of 1: IMP dehydrogenase (EC 1.1.1.205). Genes: guaB (SAMN02745781_03688, A0A1M5G5D9)
  IMP + NAD(+) + H2O = XMP + NADH + H(+) [RHEA:11708]
